Pathway: Bacterial chemotaxis - Methylocapsa polymorpha
KEGG pathway mpol02030
Organism: Methylocapsa polymorpha (Prokaryotes > Bacteria > Alphaproteobacteria > Methylocapsa)
Projected from a reference pathway through KEGG orthologs, so not all of it need apply to this organism.
Class: Cellular Processes > Cell motility

[Interactions and regulation (reference wiring, genes placed by orthology)]
RZS28_11715 [cheA] activates RZS28_11710 [cheY]/RZS28_11735 [cheY] and RZS28_11730 [cheB]/RZS28_19350 [cheBR] by phosphorylation.
RZS28_11730 [cheB]/RZS28_19350 [cheBR] activates and inhibits RZS28_11705 [mcp]/RZS28_14640 [mcp] by demethylation.
RZS28_11705 [mcp]/RZS28_14640 [mcp] activates the complex of RZS28_11720 [cheW] + RZS28_11715 [cheA].
RZS28_11710 [cheY]/RZS28_11735 [cheY] acts indirectly on the complex of fliN + RZS28_12500 [fliM] + RZS28_12510 [fliG].
The complex of fliN + RZS28_12500 [fliM] + RZS28_12510 [fliG] acts indirectly on the complex of motA + RZS28_12590 [motB].
RZS28_11740 [cheD] activates RZS28_11705 [mcp]/RZS28_14640 [mcp].
RZS28_08170 [cheR]/RZS28_11725 [cheR]/RZS28_19350 [cheBR] activates and inhibits RZS28_11705 [mcp]/RZS28_14640 [mcp] by methylation.
fliN inhibits RZS28_11710 [cheY]/RZS28_11735 [cheY] by dephosphorylation.

[Genes]
RZS28_11705: methyl-accepting chemotaxis protein [K03406]
RZS28_14640: methyl-accepting chemotaxis protein [K03406]
RZS28_11715: chemotaxis protein CheA [K03407; EC 2.7.13.3]
RZS28_11720: chemotaxis protein CheW [K03408]
RZS28_11710: response regulator [K03413]
RZS28_11735: response regulator [K03413]
RZS28_11730: chemotaxis response regulator protein-glutamate methylesterase [K03412; EC 3.1.1.61, 3.5.1.44]
RZS28_19350: CheR family methyltransferase [K13924; EC 2.1.1.80, 3.1.1.61]
RZS28_11740: chemotaxis protein CheD [K03411; EC 3.5.1.44]
RZS28_08170: protein-glutamate O-methyltransferase CheR [K00575; EC 2.1.1.80]
RZS28_11725: protein-glutamate O-methyltransferase [K00575; EC 2.1.1.80]
RZS28_12510: flagellar motor switch protein FliG [K02410]
RZS28_12500: FliM/FliN family flagellar motor switch protein [K02416]
fliN (RZS28_12505): (GenBank) flagellar motor switch protein FliN [K02417]
motA (RZS28_12495): (GenBank) flagellar motor stator protein MotA [K02556]
RZS28_12590: MotB family protein [K02557]
